Histidine metabolism in Cystobacter fuscus DSM 2262
Subsystem of EMBL GEMs Cystobacter fuscus DSM 2262, a genome-scale metabolic model of Cystobacter fuscus DSM 2262. It holds 17 reactions and 18 genes.
The model file names no subsystems; reactions are grouped by the subsystem or pathway that their identifiers have in BiGG, VMH, KEGG or MetaCyc, so a group may be only a fragment of its pathway.

- Allantoate + H2O ⇌ (-)-Ureidoglycolate + Urea in the cytosol. Allantoate amidinohydrolase  reversible (EC 3.5.3.4), encoded by WP_002632114.1.
- ATP + Alpha-D-Ribose 5-phosphate ⇌ AMP + H+ + 5-Phospho-alpha-D-ribose 1-diphosphate in the cytosol. Phosphoribosylpyrophosphate synthetase (EC 2.7.6.1), encoded by WP_002627418.1 or WP_002629369.1.
- ATP + 5-Phospho-alpha-D-ribose 1-diphosphate → Diphosphate + 1-(5-Phosphoribosyl)-ATP in the cytosol. ATP phosphoribosyltransferase (EC 2.4.2.17), encoded by WP_002626273.1.
- H2O + 1-(5-Phosphoribosyl)-ATP → H+ + Diphosphate + 1-(5-Phosphoribosyl)-AMP in the cytosol. Phosphoribosyl-ATP pyrophosphatase (EC 3.6.1.31), encoded by WP_002626265.1.
- H2O + 1-(5-Phosphoribosyl)-AMP → 1-(5-Phosphoribosyl)-5-[(5-phosphoribosylamino)methylideneamino]imidazole-4-carboxamide in the cytosol. Phosphoribosyl-AMP cyclohydrolase (EC 3.5.4.19), encoded by WP_002626265.1.
- 1-(5-Phosphoribosyl)-5-[(5-phosphoribosylamino)methylideneamino]imidazole-4-carboxamide ⇌ 5-[(5-phospho-1-deoxyribulos-1-ylamino)methylideneamino]-1-(5-phosphoribosyl)imidazole-4-carboxamide in the cytosol. 1-(5-phosphoribosyl)-5-[(5-phosphoribosylamino)methylideneamino)imidazole-4-carboxamide isomerase (EC 5.3.1.16), encoded by WP_002626269.1.
- L-Glutamine + 5-[(5-phospho-1-deoxyribulos-1-ylamino)methylideneamino]-1-(5-phosphoribosyl)imidazole-4-carboxamide → 5-Amino-1-(5-Phospho-D-ribosyl)imidazole-4-carboxamide + D-erythro-1-(Imidazol-4-yl)glycerol 3-phosphate + L-Glutamate + H+ in the cytosol. Imidazole-glycerol-3-phosphate synthase (EC 4.1.3.-), encoded by WP_002626267.1 or WP_043429989.1 or (WP_002626267.1 and WP_043429989.1).
- D-erythro-1-(Imidazol-4-yl)glycerol 3-phosphate → H2O + 3-(Imidazol-4-yl)-2-oxopropyl phosphate in the cytosol. Imidazoleglycerol-phosphate dehydratase (EC 4.2.1.19), encoded by WP_002626268.1.
- L-Glutamate + 3-(Imidazol-4-yl)-2-oxopropyl phosphate → 2-Oxoglutarate + L-Histidinol phosphate in the cytosol. Histidinol-phosphate transaminase (EC 2.6.1.9), encoded by WP_043430066.1.
- H2O + L-Histidinol phosphate → L-Histidinol + Phosphate in the cytosol. Histidinol-phosphatase (EC 3.1.3.15), encoded by WP_002626268.1 or WP_002626748.1.
- H2O + L-Histidinol + 2 NAD+ → 3 H+ + L-Histidine + 2 NADH in the cytosol. Histidinol dehydrogenase (EC 1.1.1.23), encoded by WP_002626272.1.
- L-Histidine → Ammonium + Urocanate in the cytosol. Histidase r (EC 4.3.1.3), encoded by WP_002627600.1.
- H2O + Urocanate → 4-Imidazolone-5-propanoate in the cytosol. Urocanase (EC 4.2.1.49), encoded by WP_043433744.1.
- H2O + 4-Imidazolone-5-propanoate → H+ + N-Formimidoyl-L-glutamate in the cytosol. Imidazolonepropionase (EC 3.5.2.7), encoded by WP_002628352.1 or WP_081714074.1.
- H+ + H2O + N-Formimidoyl-L-glutamate → L-Glutamate + Formamide in the cytosol. Formimidoylglutamase (EC 3.5.3.8), no gene assigned.
- 2 H+ + H2O + N-Formimidoyl-L-glutamate → Ammonia + N-Formyl-L-glutamate in the cytosol. FORGLUIH (EC 3.5.3.13), encoded by WP_002632569.1.
- H2O + N-Formyl-L-glutamate → Formate + L-Glutamate + 2 H+ in the cytosol. N-Formyl-L-glutamate amidohydrolase (EC 3.5.1.68), encoded by WP_002632570.1.

Genes: WP_002632114.1, WP_002626273.1, WP_002632569.1, WP_002627600.1, WP_002626272.1, WP_002626268.1, WP_002626748.1, WP_043430066.1, WP_002626267.1, WP_043429989.1, WP_002628352.1, WP_081714074.1, WP_002632570.1, WP_002626265.1, WP_002626269.1, WP_002627418.1, WP_002629369.1, WP_043433744.1